A KEGG organism pathway
Organism: Hyaena hyaena (striped hyena) (Eukaryotes > Animals > Mammals > Carnivora)
Projected from a reference pathway through KEGG orthologs, so not all of it need apply to this organism.

[Interactions and regulation (reference wiring, genes placed by orthology)]
RAB5A group (RAB5A, RAB5B, RAB5C, 120239005 [RAB5C]) binds PIK3C3.
RAB7A/RAB7B binds RILP.
RILP binds the complex of DYNC1H1 group (DYNC1H1, DYNC2H1, DYNC1I1, DYNC1I2, DYNC1LI2, DYNC1LI1, DYNC2LI1, DYNLL2, DYNLL1, DYNLRB2, DYNLRB1, DYNLT1, DYNLT3) + DCTN1 group (DCTN1, DCTN2, DCTN3, DCTN4, DCTN5, DCTN6, ACTR1B, ACTR1A, ACTR10, 120221753 [DCTN6]).
The complex of DYNC1H1 group + DCTN1 group binds the complex of TUBAL3 group (TUBAL3, TUBA8, 120237885 [TUBA], 120237886 [TUBA], 120238803 [TUBA], 120238829 [TUBA], 120227184 [TUBA], 120227526 [TUBA], 120227529 [TUBA], 120228924 [TUBA], 120223012 [TUBA]) + TUBB6 group (TUBB6, TUBB3, TUBB1, TUBB2A, TUBB, TUBB4B, TUBB4A).
RAB7A/RAB7B binds FYCO1.
FYCO1 binds KIF5C group (KIF5C, KIF5B, KIF5A, KLC3, KLC2, KLC4, KLC1).
KIF5C group binds the complex of TUBAL3 group + TUBB6 group.
ARL8B/ARL8A binds PLEKHM2.
PLEKHM2 activates KIF5C group.
The complex of EXOC7 + EXOC2 + EXOC5 binds EXOC4.
PLEKHM2 inhibits RAB9A/RAB9B.
RAB9A/RAB9B indirectly activates M6PR.
RAB9A/RAB9B binds GCC2.
GCC2 binds STX10.
PFN2 group (PFN2, PFN4, PFN3, PFN1, 120224070 [PFN]) indirectly activates ACTB/ACTG1.
FLNA indirectly activates ACTB/ACTG1.
The complex of ANXA2 + S100A10 binds AHNAK.
AHNAK binds ACTB/ACTG1.
RALA activates the complex of EXOC2 + EXOC4 + EXOC5.
ARHGEF26 activates RHOG/120246035 [RHOG].
RHOG/120246035 [RHOG] activates ELMO1/ELMO2.
CDC42/120233626 [CDC42] indirectly activates NOD1 and PAK1/PAK3.
PAK1/PAK3 activates MYO6 and RAF1 by phosphorylation.
MYO6 indirectly activates PIK3CD group (PIK3CD, PIK3CB, PIK3CA, PIK3CG, PIK3C2G, PIK3C2B, PIK3C2A).
PIK3CD group is linked to CYTH3 group (CYTH3, CYTH1, CYTH4, CYTH2) via Phosphatidylinositol-3,4,5-trisphosphate.
PIK3CD group is linked to SNX18/SNX33/SNX9 via 1-Phosphatidyl-1D-myo-inositol 3,4-bisphosphate.
SNX18/SNX33/SNX9 indirectly activates WASL and DNM2.
CYTH3 group activates ARF6.
ARF6 activates ARF1/120244269 [ARF1_2].
ARF1/120244269 [ARF1_2] activates the complex of WASF3 + ABI1 + BRK1 + NCKAP1L/NCKAP1 + CYFIP2/CYFIP1.
The complex of WASF3 + ABI1 + BRK1 + NCKAP1L/NCKAP1 + CYFIP2/CYFIP1 activates ACTR2 group (ACTR2, ACTR3, ACTR3B, ARPC5L, ARPC4, ARPC3, ARPC1A, ARPC1B, ARPC2, 120245834 [ARPC5], 120245840 [ARPC5]).
ACTR2 group activates ACTB/ACTG1.
RAF1 activates MAP2K1/MAP2K2 by phosphorylation.
MAP2K1/MAP2K2 activates MAPK1/MAPK3 by phosphorylation.
MAPK1/MAPK3 activates FOS/JUN.
FOS/JUN induces expression of TNF, IL1B, IL6 and CXCL8.
NOD1 activates RIPK2.
RIPK2 indirectly activates the complex of NFKB1 + RELA.
The complex of NFKB1 + RELA induces expression of TNF, IL1B, IL6 and CXCL8.
RHOA/120249159 [RHOA] activates ROCK2.
RHOA/120249159 [RHOA] indirectly activates NOD1.
ROCK2 activates FHOD1 and MYL2 group (MYL2, MYL5, MYL7, MYL9, MYL10, MYL11, 120239085 [MYL12], 120239090 [MYL12], 120234698 [MYL12]) by phosphorylation.
RAC1 indirectly activates NOD1 and PAK1/PAK3.
RAC1 activates the complex of WASF3 + ABI1 + BRK1 + NCKAP1L/NCKAP1 + CYFIP2/CYFIP1.
HSP90AB1/HSP90AA1/HSP90B1 activates RIPK2.
CSE1L activates KPNA1/KPNA4/KPNA3.
KPNA1/KPNA4/KPNA3 activates the complex of NFKB1 + RELA.
PKN1 indirectly inhibits the complex of NFKB1 + RELA.
Lipopolysaccharide activates CD14.
CD14 activates the complex of LY96 + TLR4.
The complex of LY96 + TLR4 activates the complex of MYD88 + TIRAP.
The complex of MYD88 + TIRAP activates IRAK1/IRAK4.
IRAK1/IRAK4 activates TRAF6.
TRAF6 activates the complex of MAP3K7 + TAB1/TAB2/TAB3.
The complex of MAP3K7 + TAB1/TAB2/TAB3 activates the complex of IKBKB + CHUK + IKBKG, MAP2K3/MAP2K6 and MAP2K4/MAP2K7 by phosphorylation.
The complex of IKBKB + CHUK + IKBKG phosphorylates NFKBIA and RPS3.
NFKBIA dissociates from the complex of NFKB1 + RELA.
RPS3 activates the complex of NFKB1 + RELA.
MAP2K4/MAP2K7 activates MAPK10/MAPK8/MAPK9 by phosphorylation.
MAPK10/MAPK8/MAPK9 activates FOS/JUN by phosphorylation.
MAP2K3/MAP2K6 activates MAPK1/MAPK3 and MAPK14 group (MAPK14, MAPK13, MAPK12, MAPK11) by phosphorylation.
MAPK14 group activates FOS/JUN.
The complex of TLR2 + TLR6 activates the complex of MYD88 + TIRAP.
The complex of MYD88 + TIRAP activates IRAK1/IRAK4.
The complex of SKP1/120237069 [SKP1]/120249038 [SKP1] + FBXO22 activates NFKBIA by ubiquitination.
TLR5 activates MYD88.
MYD88 activates IRAK1/IRAK4.
120239421 [TLR9] activates MYD88.
HRAS activates RAF1.
CTNNB1 activates TCF7 group (TCF7, TCF7L1, TCF7L2, LEF1).
TCF7 group induces expression of MYC.
TNF activates TNFRSF1A.
TNFRSF1A activates the complex of TRADD + TRAF2 + RIPK1 + BIRC2/120219677 [BIRC2_3].
The complex of TRADD + TRAF2 + RIPK1 + BIRC2/120219677 [BIRC2_3] activates the complex of MAP3K7 + TAB1/TAB2/TAB3 and FADD.
The complex of TRADD + TRAF2 + RIPK1 + BIRC2/120219677 [BIRC2_3] activates RIPK3 by phosphorylation.
FADD activates CASP8.
CASP8 activates CASP3 and CASP7.
GAPDH activates the complex of TRADD + TRAF2 + RIPK1 + BIRC2/120219677 [BIRC2_3].
RHOB/RHOH indirectly activates AKT3/AKT2/AKT1.
AKT3/AKT2/AKT1 indirectly inhibits CASP3.
RRAS indirectly activates AKT3/AKT2/AKT1.
TRAF6 indirectly inhibits BCL2.
TRAF6 indirectly activates BAX/BAK1.
BAX/BAK1 indirectly activates 120224242 [CYC] group (120224242 [CYC], 120232774 [CYC], 120233433 [CYC], 120221184 [CYC], 120221556 [CYC], 120230330 [CYC], 120231297 [CYC], 120236951 [CYC], 120247050 [CYC]).
TNFSF10 activates 120233928 [TNFRSF10A_B].
120233928 [TNFRSF10A_B] activates FADD.
Lipopolysaccharide activates 120246763 [CASP4].
120246763 [CASP4] activates GSDMD.
NAIP activates NLRC4.
NLRC4 activates 120242234 [PYCARD].
AKT3/AKT2/AKT1 indirectly inhibits 120242234 [PYCARD].
NLRP3 activates 120242234 [PYCARD].

[Genes]
PODXL (120238998): podocalyxin [K06817]
PTPRC (120220011): receptor-type tyrosine-protein phosphatase C [K06478; EC 3.1.3.48]
RAB5A (120222031): ras-related protein Rab-5A [K07887]
RAB5B (120219965): ras-related protein Rab-5B [K07888]
120239005: LOW QUALITY PROTEIN: ras-related protein Rab-5C-like [K07889]
RAB5C (120248450): ras-related protein Rab-5C [K07889]
PIK3C3 (120223553): phosphatidylinositol 3-kinase catalytic subunit type 3 isoform X1 [K00914; EC 2.7.1.137]
RAB7A (120242700): ras-related protein Rab-7a [K07897; EC 3.6.5.2]
RAB7B (120228953): ras-related protein Rab-7b [K07898]
120237742: pleckstrin homology domain-containing family M member 1-like isoform X1 [K23282]
PLEKHM1 (120227153): pleckstrin homology domain-containing family M member 1 isoform X1 [K23282]
VPS11 (120230009): vacuolar protein sorting-associated protein 11 homolog [K20179]
VPS16 (120226046): vacuolar protein sorting-associated protein 16 homolog isoform X1 [K20180]
VPS18 (120232286): vacuolar protein sorting-associated protein 18 homolog [K20181]
VPS33A (120248056): vacuolar protein sorting-associated protein 33A isoform X1 [K20182]
VPS39 (120232205): vam6/Vps39-like protein [K20183]
VPS41 (120224894): vacuolar protein sorting-associated protein 41 homolog [K20184]
RILP (120245890): rab-interacting lysosomal protein isoform X1 [K13883]
DYNC1H1 (120244592): cytoplasmic dynein 1 heavy chain 1 [K10413]
DYNC2H1 (120223082): cytoplasmic dynein 2 heavy chain 1 isoform X1 [K10414]
DYNC1I1 (120234434): cytoplasmic dynein 1 intermediate chain 1 isoform X1 [K10415]
DYNC1I2 (120236414): cytoplasmic dynein 1 intermediate chain 2 isoform X1 [K10415]
DYNC1LI2 (120223967): cytoplasmic dynein 1 light intermediate chain 2 [K10416]
DYNC1LI1 (120243614): cytoplasmic dynein 1 light intermediate chain 1 [K10416]
DYNC2LI1 (120232013): cytoplasmic dynein 2 light intermediate chain 1 [K10417]
DYNLL2 (120237744): dynein light chain 2, cytoplasmic [K10418]
DYNLL1 (120222618): dynein light chain 1, cytoplasmic [K10418]
DYNLRB2 (120228570): LOW QUALITY PROTEIN: dynein light chain roadblock-type 2 [K10419]
DYNLRB1 (120242798): dynein light chain roadblock-type 1 [K10419]
DYNLT1 (120245174): dynein light chain Tctex-type 1 [K10420]
DYNLT3 (120248395): dynein light chain Tctex-type 3 [K10420]
DCTN1 (120236996): dynactin subunit 1 isoform X1 [K04648]
DCTN2 (120248001): dynactin subunit 2 isoform X1 [K10424]
DCTN3 (120241712): dynactin subunit 3 [K10425]
DCTN4 (120236591): dynactin subunit 4 [K10426]
DCTN5 (120233293): dynactin subunit 5 [K10427]
120221753: dynactin subunit 6-like [K10428]
DCTN6 (120222606): dynactin subunit 6 [K10428]
ACTR1B (120232040): beta-centractin [K16575]
ACTR1A (120239604): alpha-centractin isoform X1 [K16575]
ACTR10 (120221344): actin-related protein 10 [K16576]
TUBAL3 (120237180): tubulin alpha chain-like 3 isoform X1 [K07374]
120237885: tubulin alpha-1B chain [K07374]
120237886: tubulin alpha-1C chain [K07374]
TUBA8 (120243772): tubulin alpha-8 chain [K07374]
120238803: tubulin alpha-3 chain-like [K07374]
120238829: tubulin alpha-3 chain [K07374]
120227184: tubulin alpha-1C chain-like [K07374]
120227526: tubulin alpha-4A chain [K07374]
120227529: tubulin alpha chain [K07374]
120228924: tubulin alpha-8 chain [K07374]
120223012: tubulin alpha-1B chain-like isoform X1 [K07374]
TUBB6 (120220197): tubulin beta-6 chain isoform X1 [K07375]
TUBB3 (120229069): tubulin beta-3 chain [K07375]
TUBB1 (120234871): tubulin beta-1 chain isoform X1 [K07375]
TUBB2A (120241436): tubulin beta-2A chain isoform X1 [K07375]
TUBB (120222655): tubulin beta chain [K07375]
TUBB4B (120222766): tubulin beta-4B chain [K07375]
TUBB4A (120223296): tubulin beta-4A chain [K07375]
FYCO1 (120229225): FYVE and coiled-coil domain-containing protein 1 [K21954]
ARL8B (120237129): ADP-ribosylation factor-like protein 8B [K07955]
ARL8A (120228932): ADP-ribosylation factor-like protein 8A isoform X1 [K07955]
PLEKHM2 (120229774): pleckstrin homology domain-containing family M member 2 [K15348]
KIF5C (120240008): kinesin heavy chain [K10396; EC 5.6.1.3]
KIF5B (120242748): kinesin-1 heavy chain [K10396; EC 5.6.1.3]
KIF5A (120248003): kinesin heavy chain isoform X1 [K10396; EC 5.6.1.3]
KLC3 (120243542): kinesin light chain 3 isoform X1 [K10407]
KLC2 (120240204): kinesin light chain 2 isoform X1 [K10407]
KLC4 (120231184): kinesin light chain 4 [K10407]
KLC1 (120247769): kinesin light chain 1 isoform X1 [K10407]
ACBD3 (120234138): Golgi resident protein GCP60 [K23935]
RHOA (120229394): transforming protein RhoA [K04513]
120249159: transforming protein RhoA-like [K04513]
M6PR (120222709): cation-dependent mannose-6-phosphate receptor [K10089]
RAB9A (120232900): ras-related protein Rab-9A [K07899]
RAB9B (120223568): ras-related protein Rab-9B [K07900]
GCC2 (120223965): GRIP and coiled-coil domain-containing protein 2 isoform X1 [K20282]
STX10 (120245292): syntaxin-10 isoform X1 [K23937]
120224070: profilin-2-like [K05759]
PFN2 (120237651): profilin-2 isoform X1 [K05759]
PFN4 (120235845): profilin-4 [K05759]
PFN3 (120236804): profilin-3 [K05759]
PFN1 (120246894): profilin-1 [K05759]
FLNA (120227474): filamin-A isoform X1 [K04437]
EXOC7 (120228157): exocyst complex component 7 isoform X1 [K07195]
EXOC5 (120247280): exocyst complex component 5 [K19984]
EXOC4 (120239238): exocyst complex component 4 isoform X1 [K06111]
EXOC2 (120223853): exocyst complex component 2 isoform X1 [K17637]
RALA (120235587): ras-related protein Ral-A [K07834]
ACTB (120228024): actin, cytoplasmic 1 [K05692]
ACTG1 (120228303): actin, cytoplasmic 2 [K05692]
S100A10 (120241288): protein S100-A10 isoform X1 [K17274]
ANXA2 (120230856): annexin A2 [K17092]
AHNAK (120249202): neuroblast differentiation-associated protein AHNAK [K23934]
RHOJ (120238437): rho-related GTP-binding protein RhoJ [K07864]
ARHGEF26 (120220564): rho guanine nucleotide exchange factor 26 [K13744]
RHOG (120245112): rho-related GTP-binding protein RhoG [K07863]
120246035: rho-related GTP-binding protein RhoG-like [K07863]
ELMO1 (120236372): engulfment and cell motility protein 1 isoform X1 [K12366]
ELMO2 (120243290): engulfment and cell motility protein 2 isoform X1 [K18985]
ROCK2 (120231144): rho-associated protein kinase 2 [K17388; EC 2.7.11.39]
MYL2 (120247408): myosin regulatory light chain 2, ventricular/cardiac muscle isoform [K10351]
MYL5 (120222517): myosin light chain 5 [K12753]
MYL7 (120238920): myosin regulatory light chain 2, atrial isoform isoform X1 [K12754]
MYL9 (120228602): myosin regulatory light polypeptide 9 [K12755]
MYL10 (120239322): myosin regulatory light chain 10 [K12756]
120239085: myosin regulatory light polypeptide 9-like [K12757]
120239090: myosin regulatory light chain 12B [K12757]
120234698: myosin regulatory light polypeptide 9-like [K12757]
MYL11 (120242286): myosin regulatory light chain 2, skeletal muscle isoform [K12758]
FHOD1 (120223498): FH1/FH2 domain-containing protein 1 isoform X1 [K23938]
120233626: cell division control protein 42 homolog [K04393]
CDC42 (120231260): cell division control protein 42 homolog isoform X1 [K04393]
RAC1 (120227958): ras-related C3 botulinum toxin substrate 1 isoform X1 [K04392]
NCKAP1L (120220036): nck-associated protein 1-like [K05750]
NCKAP1 (120236693): nck-associated protein 1 [K05750]
CYFIP2 (120243327): cytoplasmic FMR1-interacting protein 2 isoform X1 [K05749]
CYFIP1 (120222422): cytoplasmic FMR1-interacting protein 1 isoform X1 [K05749]
ABI1 (120222621): abl interactor 1 isoform X1 [K23649]
BRK1 (120231306): protein BRICK1 [K05752]
WASF3 (120247427): wiskott-Aldrich syndrome protein family member 3 isoform X1 [K06083]
ACTR2 (120239055): actin-related protein 2 [K17260]
ACTR3 (120230365): actin-related protein 3 [K18584]
ACTR3B (120230918): actin-related protein 3B isoform X1 [K18584]
ARPC1A (120227999): actin-related protein 2/3 complex subunit 1A [K05757]
ARPC1B (120228025): actin-related protein 2/3 complex subunit 1B [K05757]
ARPC2 (120232413): actin-related protein 2/3 complex subunit 2 [K05758]
ARPC3 (120247985): actin-related protein 2/3 complex subunit 3 [K05756]
ARPC4 (120231303): actin-related protein 2/3 complex subunit 4 isoform X1 [K05755]
ARPC5L (120236302): actin-related protein 2/3 complex subunit 5-like protein [K05754]
120245834: actin-related protein 2/3 complex subunit 5 [K05754]
120245840: protein diaphanous homolog 1-like [K05754]
PAK1 (120229608): serine/threonine-protein kinase PAK 1 [K04409; EC 2.7.11.1]
PAK3 (120241977): serine/threonine-protein kinase PAK 3 [K05733; EC 2.7.11.1]
MYO6 (120240915): LOW QUALITY PROTEIN: unconventional myosin-VI [K10358]
PIK3CD (120233608): phosphatidylinositol 4,5-bisphosphate 3-kinase catalytic subunit delta isoform isoform X1 [K00922; EC 2.7.1.153]
PIK3CB (120220979): phosphatidylinositol 4,5-bisphosphate 3-kinase catalytic subunit beta isoform [K00922; EC 2.7.1.153]
PIK3CA (120246696): phosphatidylinositol 4,5-bisphosphate 3-kinase catalytic subunit alpha isoform [K00922; EC 2.7.1.153]
PIK3CG (120241845): phosphatidylinositol 4,5-bisphosphate 3-kinase catalytic subunit gamma isoform [K21289; EC 2.7.1.153]
PIK3C2G (120224016): phosphatidylinositol 4-phosphate 3-kinase C2 domain-containing subunit gamma [K00923; EC 2.7.1.154]
PIK3C2B (120228887): phosphatidylinositol 4-phosphate 3-kinase C2 domain-containing subunit beta isoform X1 [K00923; EC 2.7.1.154]
PIK3C2A (120234768): phosphatidylinositol 4-phosphate 3-kinase C2 domain-containing subunit alpha isoform X1 [K00923; EC 2.7.1.154]
CYTH3 (120227964): cytohesin-3 isoform X1 [K18441]
CYTH1 (120228279): cytohesin-1 isoform X1 [K18441]
CYTH4 (120241192): cytohesin-4 [K18441]
CYTH2 (120242339): cytohesin-2 isoform X1 [K18441]
ARF6 (120220270): ADP-ribosylation factor 6 [K07941]
120244269: ADP-ribosylation factor 2 [K07937]
ARF1 (120222426): ADP-ribosylation factor 1 [K07937]
SNX18 (120222810): sorting nexin-18 [K17923]
SNX33 (120235775): sorting nexin-33 [K17923]
SNX9 (120245162): sorting nexin-9 isoform X1 [K17923]
WASL (120236728): neural Wiskott-Aldrich syndrome protein [K23612]
DNM2 (120244419): dynamin-2 isoform X1 [K23484; EC 3.6.5.5]
TLR6 (120228517): toll-like receptor 6 [K10169]
TLR2 (120233209): toll-like receptor 2 isoform X1 [K10159]
TIRAP (120247108): toll/interleukin-1 receptor domain-containing adapter protein isoform X1 [K05403]
MYD88 (120235110): myeloid differentiation primary response protein MyD88 [K04729]
CD14 (120245610): monocyte differentiation antigen CD14 [K04391]
TLR4 (120240966): toll-like receptor 4 [K10160]
LY96 (120235879): lymphocyte antigen 96 isoform X1 [K05400]
TLR5 (120234151): toll-like receptor 5 [K10168]
120239421: toll-like receptor 9 isoform X1 [K10161]
IRAK1 (120221716): interleukin-1 receptor-associated kinase 1 isoform X1 [K04730; EC 2.7.11.1]
IRAK4 (120246010): interleukin-1 receptor-associated kinase 4 isoform X1 [K04733; EC 2.7.11.1]
TRAF6 (120232555): TNF receptor-associated factor 6 [K03175; EC 2.3.2.27]
MAP3K7 (120231881): mitogen-activated protein kinase kinase kinase 7 isoform X1 [K04427; EC 2.7.11.25]
TAB1 (120233644): TGF-beta-activated kinase 1 and MAP3K7-binding protein 1 [K04403]
TAB2 (120237570): TGF-beta-activated kinase 1 and MAP3K7-binding protein 2 [K04404]
TAB3 (120242823): TGF-beta-activated kinase 1 and MAP3K7-binding protein 3 isoform X1 [K12793]
IKBKG (120226622): NF-kappa-B essential modulator [K07210]
CHUK (120243217): inhibitor of nuclear factor kappa-B kinase subunit alpha isoform X1 [K04467; EC 2.7.11.10]
IKBKB (120233999): inhibitor of nuclear factor kappa-B kinase subunit beta [K07209; EC 2.7.11.10]
NFKBIA (120248609): NF-kappa-B inhibitor alpha [K04734]
NFKB1 (120222817): nuclear factor NF-kappa-B p105 subunit isoform X1 [K02580]
RELA (120240185): transcription factor p65 [K04735]
NOD1 (120230296): nucleotide-binding oligomerization domain-containing protein 1 isoform X1 [K08727]
HSP90AB1 (120231200): heat shock protein HSP 90-beta [K04079]
HSP90AA1 (120244587): heat shock protein HSP 90-alpha [K04079]
HSP90B1 (120245709): endoplasmin [K09487]
RIPK2 (120237347): receptor-interacting serine/threonine-protein kinase 2 isoform X1 [K08846; EC 2.7.11.1]
CSE1L (120230417): exportin-2 [K18423]
KPNA1 (120237358): importin subunit alpha-5 [K23940]
KPNA4 (120238293): importin subunit alpha-3 [K23583]
KPNA3 (120245228): importin subunit alpha-4 [K23583]
RPS3 (120229627): 40S ribosomal protein S3 [K02985]
HRAS (120223392): GTPase HRas isoform X1 [K02833]
RAF1 (120231327): RAF proto-oncogene serine/threonine-protein kinase isoform X1 [K04366; EC 2.7.11.1]
MAP2K1 (120221655): dual specificity mitogen-activated protein kinase kinase 1 [K04368; EC 2.7.12.2]
MAP2K2 (120242086): dual specificity mitogen-activated protein kinase kinase 2 [K04369; EC 2.7.12.2]
MAPK1 (120238830): mitogen-activated protein kinase 1 isoform X1 [K04371; EC 2.7.11.24]
MAPK3 (120242212): mitogen-activated protein kinase 3 isoform X1 [K04371; EC 2.7.11.24]
MAP2K3 (120228759): dual specificity mitogen-activated protein kinase kinase 3 [K04432; EC 2.7.12.2]
MAP2K6 (120230246): dual specificity mitogen-activated protein kinase kinase 6 isoform X1 [K04433; EC 2.7.12.2]
MAPK14 (120233796): mitogen-activated protein kinase 14 isoform X1 [K04441; EC 2.7.11.24]
MAPK13 (120233829): mitogen-activated protein kinase 13 [K04441; EC 2.7.11.24]
MAPK12 (120234701): mitogen-activated protein kinase 12 [K04441; EC 2.7.11.24]
MAPK11 (120235253): mitogen-activated protein kinase 11 [K04441; EC 2.7.11.24]
MAP2K4 (120231429): dual specificity mitogen-activated protein kinase kinase 4 isoform X1 [K04430; EC 2.7.12.2]
MAP2K7 (120244848): dual specificity mitogen-activated protein kinase kinase 7 isoform X1 [K04431; EC 2.7.12.2]
MAPK10 (120244180): mitogen-activated protein kinase 10 isoform X1 [K04440; EC 2.7.11.24]
MAPK8 (120232781): mitogen-activated protein kinase 8 isoform X1 [K04440; EC 2.7.11.24]
MAPK9 (120245677): mitogen-activated protein kinase 9 isoform X1 [K04440; EC 2.7.11.24]
FOS (120231952): proto-oncogene c-Fos [K04379]
JUN (120236252): transcription factor AP-1 [K04448]
TNF (120221913): tumor necrosis factor [K03156]
IL1B (120231517): interleukin-1 beta [K04519]
IL6 (120236228): interleukin-6 isoform X1 [K05405]
CXCL8 (120231052): interleukin-8 [K10030]
CTNNB1 (120230647): catenin beta-1 [K02105]
TCF7 (120238500): transcription factor 7 isoform X1 [K02620]
TCF7L1 (120220478): transcription factor 7-like 1 isoform X1 [K04490]
TCF7L2 (120235337): transcription factor 7-like 2 isoform X1 [K04491]
LEF1 (120236146): lymphoid enhancer-binding factor 1 isoform X1 [K04492]
MYC (120240874): myc proto-oncogene protein [K04377]
PKN1 (120245309): serine/threonine-protein kinase N1 isoform X1 [K06071; EC 2.7.11.13]
FBXO22 (120235738): F-box only protein 22 isoform X1 [K10302]
120237069: S-phase kinase-associated protein 1-like [K03094]
SKP1 (120238518): S-phase kinase-associated protein 1 [K03094]
120249038: LOW QUALITY PROTEIN: S-phase kinase-associated protein 1-like [K03094]
TNFRSF1A (120221151): tumor necrosis factor receptor superfamily member 1A isoform X1 [K03158]
TRAF2 (120226445): TNF receptor-associated factor 2 [K03173; EC 2.3.2.27]
TRADD (120223347): tumor necrosis factor receptor type 1-associated DEATH domain protein isoform X1 [K03171]
120219677: LOW QUALITY PROTEIN: baculoviral IAP repeat-containing protein 3-like [K16060]
BIRC2 (120219681): baculoviral IAP repeat-containing protein 2 [K16060]
RIPK1 (120241444): receptor-interacting serine/threonine-protein kinase 1 [K02861; EC 2.7.11.1]
GAPDH (120221149): glyceraldehyde-3-phosphate dehydrogenase [K00134; EC 1.2.1.12]
TNFSF10 (120234588): tumor necrosis factor ligand superfamily member 10 [K04721]
120233928: tumor necrosis factor receptor superfamily member 10A/B [K04722]
FADD (120233869): FAS-associated death domain protein [K02373]
CASP8 (120220675): caspase-8 [K04398; EC 3.4.22.61]
RIPK3 (120246980): receptor-interacting serine/threonine-protein kinase 3 isoform X1 [K08847; EC 2.7.11.1]
BAX (120243716): apoptosis regulator BAX isoform X1 [K02159]
BAK1 (120238211): bcl-2 homologous antagonist/killer isoform X1 [K14021]
120224242: cytochrome c [K08738]
120232774: cytochrome c [K08738]
120233433: cytochrome c [K08738]
120221184: cytochrome c [K08738]
120221556: cytochrome c [K08738]
120230330: cytochrome c [K08738]
120231297: cytochrome c [K08738]
120236951: cytochrome c [K08738]
120247050: cytochrome c [K08738]
BCL2 (120245032): apoptosis regulator Bcl-2 [K02161]
CASP3 (120246375): caspase-3 isoform X1 [K02187; EC 3.4.22.56]
CASP7 (120235365): caspase-7 [K04397; EC 3.4.22.60]
RHOB (120222392): rho-related GTP-binding protein RhoB [K07856]
RHOH (120228516): rho-related GTP-binding protein RhoH [K07873]
RRAS (120244187): ras-related protein R-Ras [K07829]
AKT3 (120235277): RAC-gamma serine/threonine-protein kinase [K04456; EC 2.7.11.1]
AKT2 (120244696): RAC-beta serine/threonine-protein kinase [K04456; EC 2.7.11.1]
AKT1 (120247774): RAC-alpha serine/threonine-protein kinase [K04456; EC 2.7.11.1]
120243808: thioredoxin-like [K03671]
TXN2 (120241195): thioredoxin, mitochondrial [K03671]
TXN (120236670): thioredoxin [K03671]
NLRP3 (120221401): NACHT, LRR and PYD domains-containing protein 3 [K12800]
NAIP (120247957): LOW QUALITY PROTEIN: baculoviral IAP repeat-containing protein 1 [K12807]
NLRC4 (120244018): NLR family CARD domain-containing protein 4 [K12805]
120242234: apoptosis-associated speck-like protein containing a CARD [K12799]
IL18 (120229883): interleukin-18 [K05482]
120246763: caspase-1-like isoform X1 [K04394; EC 3.4.22.57, 3.4.22.64]
GSDMD (120246573): gasdermin-D [K20917]

[Compounds on the reference map, across all species]
Lipopolysaccharide; 1-Phosphatidyl-D-myo-inositol; 1-Phosphatidyl-1D-myo-inositol 3-phosphate; Phosphatidylinositol-3,4,5-trisphosphate; 1-Phosphatidyl-1D-myo-inositol 3,4-bisphosphate

Name of this pathway: Salmonella infection - Hyaena hyaena (striped hyena)
KEGG pathway hhv05132
Class: Human Diseases > Infectious disease: bacterial

Salmonella infection usually presents as a self-limiting gastroenteritis or the more severe typhoid fever and bacteremia. The common disease-causing Salmonella species in human is a single species, Salmonella enterica, which has numerous serovars. Following intestinal colonization Salmonella inject effector proteins into the host cells using a type III secretion system (T3SS), T3SS1. Then a small group of effector proteins induce rearrangement of the actin cytoskeleton resulting in membrane ruffles and rapid internalization of the bacteria.The T3SS2 is responsible for translocating effector proteins that direct Salmonella-containing vacuole (SCV) maturation. The majority of the bacteria are known to survive and replicate in SCV.

[Related pathways]
MAPK signaling pathway; NF-kappa B signaling pathway; Apoptosis; Necroptosis; NOD-like receptor signaling pathway
